L-rhamnose degradation in Enterococcus rivorum

Class: Carbohydrate degradation. Proteins placed by automatic annotation (unreviewed entries).

Sub-pathway: glycerone phosphate from L-rhamnose
Step 3 of 3: rhamnulose-1-phosphate aldolase (EC 4.1.2.19). Genes: rhaD (BCR26_02270, A0A1E5KZ06)
  L-rhamnulose 1-phosphate = (S)-lactaldehyde + dihydroxyacetone phosphate [RHEA:19689]
